Biotin biosynthesis in Caballeronia mineralivorans PML1(12)

Class: Cofactor biosynthesis. Proteins placed by automatic annotation (unreviewed entries).

Sub-pathway: 7,8-diaminononanoate from 8-amino-7-oxononanoate (SAM route)
Step 1 of 1: adenosylmethionine--8-amino-7-oxononanoate transaminase (EC 2.6.1.62). Genes: bioA (EOS_28115, A0A0J1CQL4)
  (8S)-8-amino-7-oxononanoate + S-adenosyl-L-methionine = S-adenosyl-4-methylsulfanyl-2-oxobutanoate + (7R,8S)-7,8-diammoniononanoate [RHEA:16861]

Sub-pathway: biotin from 7,8-diaminononanoate
Step 1 of 2: dethiobiotin synthase (EC 6.3.3.3). Genes: bioD (EOS_28105, A0A0J1CQE6)
  (7R,8S)-7,8-diammoniononanoate + CO2 + ATP = (4R,5S)-dethiobiotin + ADP + phosphate + 3 H(+) [RHEA:15805]
Step 2 of 2: biotin synthase (EC 2.8.1.6). Genes: bioB (EOS_28100, A0A0J1CRA9)
  (4R,5S)-dethiobiotin + (sulfur carrier)-SH + 2 reduced [2Fe-2S]-[ferredoxin] + 2 S-adenosyl-L-methionine = (sulfur carrier)-H + biotin + 2 5'-deoxyadenosine + 2 L-methionine + 2 oxidized [2Fe-2S]-[ferredoxin] [RHEA:22060]

Not placed at a step:
Member: malonyl-[acyl-carrier protein] O-methyltransferase (EC 2.1.1.197). Genes: bioC (EOS_28640, A0A0J1CPW2)
  malonyl-[ACP] + S-adenosyl-L-methionine = malonyl-[ACP] methyl ester + S-adenosyl-L-homocysteine [RHEA:17105]
Member: 8-amino-7-oxononanoate synthase (EC 2.3.1.47). Genes: bioF (EOS_28110, A0A0J1FSU1)
  6-carboxyhexanoyl-[ACP] + L-alanine + H(+) = (8S)-8-amino-7-oxononanoate + holo-[ACP] + CO2 [RHEA:42288]
